Organism: Rhodovulum imhoffii. Proteins placed by automatic annotation (unreviewed entries).

Member: ferredoxin:protochlorophyllide reductase (ATP-dependent) (EC 1.3.7.7). Genes: bchB (C8N32_10760, A0A2T5BSH3), bchL (C8N32_10762, A0A2T5BSJ1), bchN (C8N32_10759, A0A2T5BSN1)
  chlorophyllide a + oxidized 2[4Fe-4S]-[ferredoxin] + 2 ADP + 2 phosphate = protochlorophyllide a + reduced 2[4Fe-4S]-[ferredoxin] + 2 ATP + 2 H2O [RHEA:28202]
Member: magnesium-protoporphyrin IX monomethyl ester (oxidative) cyclase (EC 1.14.13.81). Genes: acsF (C8N32_10769, A0A2T5BSP1)
  Mg-protoporphyrin IX 13-monomethyl ester + 3 NADPH + 3 O2 + 2 H(+) = 3,8-divinyl protochlorophyllide a + 3 NADP(+) + 5 H2O [RHEA:33235]

Pathway: bacteriochlorophyll biosynthesis (light-independent) (porphyrin-containing compound metabolism) in Rhodovulum imhoffii.
